A KEGG organism pathway
Organism: Chania multitudinisentens (Prokaryotes > Bacteria > Enterobacteria > Chania)
The steps and any description are KEGG's general ones. This genome's genes are matched to them by orthology.

Reaction sequence 1
1) Putrescine => gamma-L-Glutamylputrescine. ATP + L-Glutamate + Putrescine <=> ADP + Orthophosphate + gamma-L-Glutamylputrescine (R07414, EC 6.3.1.11). Catalysed by gamma-glutamylputrescine synthase: Z042_02945, Z042_23800.
2) gamma-L-Glutamylputrescine => gamma-Glutamyl-gamma-aminobutyraldehyde. gamma-L-Glutamylputrescine + H2O + Oxygen <=> gamma-Glutamyl-gamma-aminobutyraldehyde + Ammonia + Hydrogen peroxide (R07415, EC 1.4.3.-). Catalysed by gamma-glutamylputrescine oxidase: Z042_02955, Z042_09180, Z042_23780.
3) gamma-Glutamyl-gamma-aminobutyraldehyde => 4-(L-gamma-Glutamylamino)butanoate. gamma-Glutamyl-gamma-aminobutyraldehyde + NAD+ + H2O <=> 4-(L-gamma-Glutamylamino)butanoate + NADH + H+ (R07417, EC 1.2.1.99). Catalysed by 4-(gamma-glutamylamino)butanal dehydrogenase: Z042_08750, Z042_23785. Alternatively: gamma-Glutamyl-gamma-aminobutyraldehyde + NADP+ + H2O <=> 4-(L-gamma-Glutamylamino)butanoate + NADPH + H+ (R07418, EC 1.2.1.99). Catalysed by 4-(gamma-glutamylamino)butanal dehydrogenase: Z042_08750, Z042_23785.
4) 4-(L-gamma-Glutamylamino)butanoate => 4-Aminobutanoate. 4-(L-gamma-Glutamylamino)butanoate + H2O <=> 4-Aminobutanoate + L-Glutamate (R07419, EC 3.5.1.94). Catalysed by gamma-glutamyl-gamma-aminobutyrate hydrolase: Z042_23795.

Reaction sequence 2
1) L-Arginine => N2-Succinyl-L-arginine. Succinyl-CoA + L-Arginine <=> CoA + N2-Succinyl-L-arginine (R00832, EC 2.3.1.109). Catalysed by arginine N-succinyltransferase: Z042_22670.
2) N2-Succinyl-L-arginine => N2-Succinyl-L-ornithine. N2-Succinyl-L-arginine + 2 H2O <=> N2-Succinyl-L-ornithine + CO2 + 2 Ammonia (R04189, EC 3.5.3.23). Catalysed by succinylarginine dihydrolase: Z042_22680.
3) N2-Succinyl-L-ornithine => N-Succinyl-L-glutamate 5-semialdehyde. N2-Succinyl-L-ornithine + 2-Oxoglutarate <=> N-Succinyl-L-glutamate 5-semialdehyde + L-Glutamate (R04217, EC 2.6.1.81). Catalysed by succinylornithine aminotransferase: Z042_22665.
4) N-Succinyl-L-glutamate 5-semialdehyde => N-Succinyl-L-glutamate. N-Succinyl-L-glutamate 5-semialdehyde + NAD+ + H2O <=> N-Succinyl-L-glutamate + NADH + H+ (R05049, EC 1.2.1.71). Catalysed by succinylglutamic semialdehyde dehydrogenase: astD (Z042_22675).
5) N-Succinyl-L-glutamate => L-Glutamate. N-Succinyl-L-glutamate + H2O <=> L-Glutamate + Succinate (R00411, EC 3.5.1.96). Catalysed by succinylglutamate desuccinylase: Z042_22685.

Reaction sequence 3
1) L-Arginine => Agmatine. L-Arginine <=> Agmatine + CO2 (R00566, EC 4.1.1.19). Catalysed by arginine decarboxylase: Z042_07020.
2) Agmatine => Putrescine. Agmatine + H2O <=> Putrescine + Urea (R01157, EC 3.5.3.11). Catalysed by agmatinase: Z042_07015.
3) New starting compound: S-Adenosyl-L-methionine => S-Adenosylmethioninamine. S-Adenosyl-L-methionine + H+ <=> S-Adenosylmethioninamine + CO2 (R00178, EC 4.1.1.50). Catalysed by S-adenosylmethionine decarboxylase: Z042_07195.
4) S-Adenosylmethioninamine + Putrescine => Spermidine. S-Adenosylmethioninamine + Putrescine <=> 5'-Methylthioadenosine + Spermidine (R01920, EC 2.5.1.16). Catalysed by spermidine synthase: Z042_07190.

Reaction sequence 4
1) L-Glutamate => L-Glutamyl 5-phosphate. ATP + L-Glutamate <=> ADP + L-Glutamyl 5-phosphate (R00239, EC 2.7.2.11). Catalysed by glutamate 5-kinase: Z042_18455.
2) L-Glutamyl 5-phosphate => L-Glutamate 5-semialdehyde. L-Glutamate 5-semialdehyde + Orthophosphate + NADP+ <=> L-Glutamyl 5-phosphate + NADPH + H+ (R03313, EC 1.2.1.41). Catalysed by glutamate-5-semialdehyde dehydrogenase: Z042_18460.
3) L-Glutamate 5-semialdehyde <=> (S)-1-Pyrroline-5-carboxylate. L-Glutamate 5-semialdehyde <=> (S)-1-Pyrroline-5-carboxylate + H2O (R03314). Non-enzymatic.
4) (S)-1-Pyrroline-5-carboxylate <=> L-Proline. L-Proline + NADP+ <=> (S)-1-Pyrroline-5-carboxylate + NADPH + H+ (R01251, EC 1.5.1.2). Catalysed by pyrroline-5-carboxylate reductase: Z042_07320.

Reaction sequence 5
1) L-Proline => (S)-1-Pyrroline-5-carboxylate. L-Proline + Quinone <=> (S)-1-Pyrroline-5-carboxylate + Hydroquinone (R01253, EC 1.5.5.2). Catalysed by RHH-type transcriptional regulator, proline utilization regulon repressor / proline dehydrogenase / delta 1-pyrroline-5-carboxylate dehydrogenase: putA (Z042_22505).
2) (S)-1-Pyrroline-5-carboxylate <=> L-Glutamate 5-semialdehyde. L-Glutamate 5-semialdehyde <=> (S)-1-Pyrroline-5-carboxylate + H2O (R03314). Non-enzymatic.
3) L-Glutamate 5-semialdehyde => L-Glutamate. L-Glutamate 5-semialdehyde + NADP+ + H2O <=> L-Glutamate + NADPH + H+ (R13148, EC 1.2.1.88). Catalysed by RHH-type transcriptional regulator, proline utilization regulon repressor / proline dehydrogenase / delta 1-pyrroline-5-carboxylate dehydrogenase: putA.

Further reactions
- (S)-1-Pyrroline-5-carboxylate <=> L-Proline. L-Proline + NAD+ <=> (S)-1-Pyrroline-5-carboxylate + NADH + H+ (R01248, EC 1.5.1.2). Catalysed by pyrroline-5-carboxylate reductase: Z042_07320.
- L-Ornithine => Putrescine. L-Ornithine <=> Putrescine + CO2 (R00670, EC 4.1.1.17). Catalysed by ornithine decarboxylase: Z042_07395.
- 4-Aminobutyraldehyde => 4-Aminobutanoate. 4-Aminobutyraldehyde + NAD+ + H2O <=> 4-Aminobutanoate + NADH + H+ (R02549, EC 1.2.1.19). Catalysed by aminobutyraldehyde dehydrogenase: Z042_05130, Z042_05155.
- Putrescine => N-Acetylputrescine. Acetyl-CoA + Putrescine <=> CoA + N-Acetylputrescine (R01154, EC 2.3.1.57). Catalysed by diamine N-acetyltransferase: Z042_04695.
- Putrescine => 4-Aminobutyraldehyde. Putrescine + Pyruvate <=> 4-Aminobutyraldehyde + L-Alanine (R08714, EC 2.6.1.113). Catalysed by putrescine---pyruvate transaminase: Z042_08740.
- Spermidine => 4-Aminobutyraldehyde. Spermidine + Oxygen + H2O <=> 1,3-Diaminopropane + 4-Aminobutyraldehyde + Hydrogen peroxide (R01914, EC 1.5.99.6). Catalysed by spermidine dehydrogenase: Z042_05125.
- Spermidine => 4-Aminobutyraldehyde. Spermidine + Acceptor + H2O <=> 1,3-Diaminopropane + 4-Aminobutyraldehyde + Reduced acceptor (R01915, EC 1.5.99.6). Catalysed by spermidine dehydrogenase: Z042_05125.
- Creatinine <=> Creatine. Creatinine + H2O <=> Creatine (R01884, EC 3.5.2.10). Catalysed by creatinine amidohydrolase: Z042_08455.
- Creatinine => N-Methylhydantoin. Creatinine + H2O <=> N-Methylhydantoin + Ammonia (R02922, EC 3.5.4.21). Catalysed by cytosine/creatinine deaminase: Z042_10150.
- L-Glutamate 5-semialdehyde => L-Glutamate. L-Glutamate 5-semialdehyde + NAD+ + H2O <=> L-Glutamate + NADH + H+ (R00245, EC 1.2.1.88). Catalysed by RHH-type transcriptional regulator, proline utilization regulon repressor / proline dehydrogenase / delta 1-pyrroline-5-carboxylate dehydrogenase: putA.
- (S)-1-Pyrroline-5-carboxylate => L-Glutamate. (S)-1-Pyrroline-5-carboxylate + NAD+ + 2 H2O <=> L-Glutamate + NADH + H+ (R00707, EC 1.2.1.88). Catalysed by RHH-type transcriptional regulator, proline utilization regulon repressor / proline dehydrogenase / delta 1-pyrroline-5-carboxylate dehydrogenase: putA.
- L-1-Pyrroline-3-hydroxy-5-carboxylate => Hydroxyproline. Hydroxyproline + NAD+ <=> L-1-Pyrroline-3-hydroxy-5-carboxylate + NADH + H+ (R03291, EC 1.5.1.2). Catalysed by pyrroline-5-carboxylate reductase: Z042_07320.
- L-1-Pyrroline-3-hydroxy-5-carboxylate => Hydroxyproline. Hydroxyproline + NADP+ <=> L-1-Pyrroline-3-hydroxy-5-carboxylate + NADPH + H+ (R03293, EC 1.5.1.2). Catalysed by pyrroline-5-carboxylate reductase: Z042_07320.
- L-4-Hydroxyglutamate semialdehyde => L-erythro-4-Hydroxyglutamate. L-erythro-4-Hydroxyglutamate + NADH + H+ <=> L-4-Hydroxyglutamate semialdehyde + NAD+ + H2O (R05051, EC 1.2.1.88). Catalysed by RHH-type transcriptional regulator, proline utilization regulon repressor / proline dehydrogenase / delta 1-pyrroline-5-carboxylate dehydrogenase: putA.
- L-erythro-4-Hydroxyglutamate => (4R)-4-Hydroxy-2-oxoglutarate. L-erythro-4-Hydroxyglutamate + 2-Oxoglutarate <=> (4R)-4-Hydroxy-2-oxoglutarate + L-Glutamate (R05052, EC 2.6.1.1). Catalysed by aspartate aminotransferase: Z042_21970.
- L-1-Pyrroline-3-hydroxy-5-carboxylate => L-erythro-4-Hydroxyglutamate. L-1-Pyrroline-3-hydroxy-5-carboxylate + NAD+ + 2 H2O <=> L-erythro-4-Hydroxyglutamate + NADH + H+ (R04444, EC 1.2.1.88). Catalysed by RHH-type transcriptional regulator, proline utilization regulon repressor / proline dehydrogenase / delta 1-pyrroline-5-carboxylate dehydrogenase: putA.
- L-1-Pyrroline-3-hydroxy-5-carboxylate => L-erythro-4-Hydroxyglutamate. L-1-Pyrroline-3-hydroxy-5-carboxylate + NADP+ + 2 H2O <=> L-erythro-4-Hydroxyglutamate + NADPH + H+ (R04445, EC 1.2.1.88). Catalysed by RHH-type transcriptional regulator, proline utilization regulon repressor / proline dehydrogenase / delta 1-pyrroline-5-carboxylate dehydrogenase: putA.
- Peptide => L-Proline. Peptide + H2O <=> L-Proline + Peptide (R00135, EC 3.4.11.5). Catalysed by proline iminopeptidase: Z042_15385, Z042_22860.

Compounds on the reference map, across all species
Peptide; S-Adenosyl-L-methionine; Pyruvate; L-Glutamate; Glyoxylate; L-Arginine; L-Ornithine; Urea; Putrescine; L-Proline; Agmatine; Sarcosine; p-Coumaroyl-CoA; Creatine; Spermidine; 4-Aminobutanoate; Feruloyl-CoA; 5-Aminopentanoate; N-Carbamoylputrescine; L-Aspartate 4-semialdehyde; Nitric oxide; 4-Aminobutyraldehyde; Guanidinoacetate; Spermine; D-Proline; Creatinine; Homocarnosine; 1,3-Diaminopropane; 4-Guanidinobutanoate; N-Carbamoylsarcosine; 5-Amino-2-oxopentanoic acid; S-Adenosylmethioninamine; Hydroxyproline; L-Glutamate 5-semialdehyde; N-Acetyl-L-glutamate 5-semialdehyde; Nopaline; Phosphocreatine; N-Methylhydantoin; 4-Guanidinobutanal; N-Acetylputrescine; 4-Acetamidobutanoate; 4-Guanidinobutanamide; Phosphoguanidinoacetate; L-Glutamyl 5-phosphate; N2-Succinyl-L-arginine; Norspermidine; N2-Succinyl-L-ornithine; 1-Pyrroline-2-carboxylate; 5-Guanidino-2-oxopentanoate; (S)-1-Pyrroline-5-carboxylate; Octopine; L-1-Pyrroline-3-hydroxy-5-carboxylate; trans-3-Hydroxy-L-proline; N-Succinyl-L-glutamate; N-Succinyl-L-glutamate 5-semialdehyde; N(omega)-Hydroxyarginine; N4-Acetylaminobutanal; L-4-Hydroxyglutamate semialdehyde; L-Arginine phosphate; (4R)-4-Hydroxy-2-oxoglutarate; L-erythro-4-Hydroxyglutamate; Feruloylputrescine; gamma-L-Glutamylputrescine; gamma-Glutamyl-gamma-aminobutyraldehyde; 4-(L-gamma-Glutamylamino)butanoate; Carboxyspermidine; Carboxynorspermidine; p-Coumaroylputrescine; cis-3-Hydroxy-L-proline

This pathway is Arginine and proline metabolism - Chania multitudinisentens.
KEGG pathway sfo00330
Class: Metabolism > Amino acid metabolism

Modules complete in this genome
- Polyamine biosynthesis, arginine => agmatine => putrescine => spermidine (M00133)
- GABA biosynthesis, prokaryotes, putrescine => GABA (M00136)
- Proline biosynthesis, glutamate => proline (M00015)
- Arginine succinyltransferase pathway, arginine => glutamate (M00879)
- Proline degradation, proline => glutamate (M00970)

Related pathways
- Citrate cycle (TCA cycle); Arginine biosynthesis; Alanine, aspartate and glutamate metabolism; Glycine, serine and threonine metabolism; Cysteine and methionine metabolism; Lysine degradation; beta-Alanine metabolism; D-Amino acid metabolism; Glutathione metabolism; Glyoxylate and dicarboxylate metabolism; Butanoate metabolism; Pantothenate and CoA biosynthesis
